AGORA2 Eggerthella sp 1 3 56FAA: Pyrimidine synthesis
Organism: Eggerthella sp 1 3 56FAA
9 reactions and 15 genes.

reaction | equation | compartment | EC | gene rule | PMID
Carbamoyl-Phosphate Synthase (Glutamine-Hydrolysing) | 2 ATP + L-glutamine + H2O + Bicarbonate => 2 ADP + Carbamoyl phosphate + L-glutamate + 2 H+ + phosphate | cytosol | 6.3.5.5 | 665943.3.2966_1.peg or 665943.3.2967_4.peg | -
aspartate carbamoyltransferase | L-aspartate + Carbamoyl phosphate => N-Carbamoyl-L-aspartate + H+ + phosphate | cytosol | 2.1.3.2 | 665943.3.2972_5.peg | -
Dihydroorotase | (S)-dihydroorotate + H2O <=> N-Carbamoyl-L-aspartate + H+ | cytosol | 3.5.2.3 | 665943.3.2971_6.peg | -
CTP Synthase (Glutamine) | ATP + L-glutamine + H2O + UTP => ADP + CTP + L-glutamate + 2 H+ + phosphate | cytosol | 6.3.4.2 | 665943.3.2413_19.peg | -
Fumarate dependent DHORD | (S)-dihydroorotate + Fumarate => Orotate + Succinate | cytosol | 1.3.98.1 | 665943.3.2959_9.peg or 665943.3.2960_8.peg | -
Orotidine-5-phosphate pyrophosphate phosphoribosyltransferase | Orotate + 5-Phospho-alpha-D-ribose 1-diphosphate => Orotidine 5-phosphate + Diphosphate | cytosol | 2.4.2.10 | 665943.3.1598_13.peg | -
Orotidine-5-Phosphate Decarboxylase | H+ + Orotidine 5-phosphate => CO2 + UMP | cytosol | 4.1.1.23 | 665943.3.2958_14.peg | -
(S)-Dihydroorotateoxygen oxidoreductase | (S)-dihydroorotate + O2 => Hydrogen peroxide + Orotate | cytosol | 1.3.3.1 | 665943.3.peg.2959 and 665943.3.peg.2960 | -
yUMP synthetase | alpha-D-Ribose 5-phosphate + uracil <=> H2O + Pseudouridine 5-phosphate | cytosol | 4.2.1.70 | (665943.3.peg.2837 and 665943.3.peg.669) or (665943.3.peg.2855 and 665943.3.peg.300) | -